Folate Metabolism in Myxococcus stipitatus DSM 14675
Subsystem of EMBL GEMs Myxococcus stipitatus DSM 14675, a genome-scale metabolic model of Myxococcus stipitatus DSM 14675. It holds 8 reactions and 9 genes.
The model file names no subsystems; reactions are grouped by the subsystem or pathway that their identifiers have in BiGG, VMH, KEGG or MetaCyc, so a group may be only a fragment of its pathway.

reaction | equation | compartment | EC | gene rule | PMID
Formate-tetrahydrofolate ligase | ATP + Formate + 5,6,7,8-Tetrahydrofolate -> 10-Formyltetrahydrofolate + ADP + Phosphate | cytosol | 6.3.4.3 | WP_015345792.1 or WP_015350519.1 | -
Methenyltetrahydrofolate cyclohydrolase | H2O + 5,10-Methenyltetrahydrofolate <-> 10-Formyltetrahydrofolate + H+ | cytosol | 3.5.4.9 | WP_015345792.1 or WP_015349066.1 or WP_015350519.1 | -
Glycolaldehyde dehydrogenase | Glycolaldehyde + H2O + NAD+ -> Glycolate + 2 H+ + NADH | cytosol | 1.2.1.21 | WP_015346244.1 or WP_015346245.1 or WP_015351749.1 | -
Glycine Cleavage System | Glycine + NAD+ + 5,6,7,8-Tetrahydrofolate -> CO2 + 5,10-Methylenetetrahydrofolate + NADH + Ammonium | cytosol | 2.1.2.10 | WP_015349076.1 | -
Methylenetetrahydrofolate dehydrogenase (NADP) | 5,10-Methylenetetrahydrofolate + NADP+ <-> 5,10-Methenyltetrahydrofolate + NADPH | cytosol | 1.5.1.5 | WP_015349066.1 or WP_015350519.1 | -
5 10 methylenetetrahydrofolatereductase  NADPH | 2 H+ + 5,10-Methylenetetrahydrofolate + NADPH -> 5-Methyltetrahydrofolate + NADP+ | cytosol | 1.5.1.20 | WP_015349074.1 | -
Dihydrofolate reductase | 7,8-Dihydrofolate + NADP+ <-> NADPH + Folate | cytosol | - | WP_015352091.1 | -
Folate reductase | NADPH + Folate -> 7,8-Dihydrofolate + NADP+ | cytosol | 1.5.1.3 | WP_015352091.1 | -

Genes: WP_015352091.1, WP_015345792.1, WP_015350519.1, WP_015346244.1, WP_015346245.1, WP_015351749.1, WP_015349076.1, WP_015349066.1, WP_015349074.1